Organism: Sphingomonas yantingensis. Proteins placed by automatic annotation (unreviewed entries).

Sub-pathway: UDP-alpha-D-glucuronate from UDP-alpha-D-glucose
Step 1 of 1: UDP-glucose 6-dehydrogenase (EC 1.1.1.22). Genes: FHR19_002685 (A0A7W9AS32)
  UDP-alpha-D-glucose + 2 NAD(+) + H2O = UDP-alpha-D-glucuronate + 2 NADH + 3 H(+) [RHEA:23596]

Pathway: UDP-alpha-D-glucuronate biosynthesis (nucleotide-sugar biosynthesis) in Sphingomonas yantingensis.
